A KEGG organism pathway
Organism: Anaeromyxobacter dehalogenans 2CP-1 (Prokaryotes > Bacteria > Myxococcota > Anaeromyxobacter)
Genes are placed on KEGG's reference pathway by orthology. The organism may not use every step.

## Reaction sequence 1
(1) D-Glucose 1-phosphate => dTDP-glucose. dTTP + D-Glucose 1-phosphate <=> Diphosphate + dTDP-glucose (R02328, EC 2.7.7.24). Catalysed by glucose-1-phosphate thymidylyltransferase: A2cp1_4445.
(2) dTDP-glucose => dTDP-4-oxo-6-deoxy-D-glucose. dTDP-glucose <=> dTDP-4-oxo-6-deoxy-D-glucose + H2O (R06513, EC 4.2.1.46). Catalysed by dTDP-glucose 4,6-dehydratase: A2cp1_2009, A2cp1_4443.
(3) dTDP-4-oxo-6-deoxy-D-glucose <=> dTDP-4-dehydro-beta-L-rhamnose (R06514, EC 5.1.3.13). Catalysed by dTDP-4-dehydrorhamnose 3,5-epimerase: A2cp1_4444.
(4) dTDP-4-dehydro-beta-L-rhamnose => dTDP-L-rhamnose. dTDP-L-rhamnose + NADP+ <=> dTDP-4-dehydro-beta-L-rhamnose + NADPH + H+ (R02777, EC 1.1.1.133). Catalysed by dTDP-4-dehydrorhamnose reductase: A2cp1_4446.

## Further reactions
- D-Glucose 1-phosphate <=> D-Glucose 6-phosphate (R08639, EC 5.4.2.2). Catalysed by phosphoglucomutase: A2cp1_1934; phosphomannomutase / phosphoglucomutase: A2cp1_0178.
- D-Glucose 6-phosphate <=> 1D-myo-Inositol 3-phosphate (R07324, EC 5.5.1.4). Catalysed by myo-inositol-1-phosphate synthase: A2cp1_2420, A2cp1_4302.
- 1D-myo-Inositol 3-phosphate => myo-Inositol. 1D-myo-Inositol 3-phosphate + H2O <=> myo-Inositol + Orthophosphate (R01187, EC 3.1.3.25). Catalysed by myo-inositol-1(or 4)-monophosphatase: A2cp1_3534.
- D-Glucose => D-Glucose 6-phosphate. ATP + D-Glucose <=> ADP + D-Glucose 6-phosphate (R00299, EC 2.7.1.2). Catalysed by glucokinase: A2cp1_0179.

This pathway is Streptomycin biosynthesis - Anaeromyxobacter dehalogenans 2CP-1.
KEGG pathway acp00521
Class: Metabolism > Biosynthesis of other secondary metabolites

## Modules complete in this genome
- dTDP-L-Rha biosynthesis, Glc-1P => dTDP-L-Rha (M00793)
